A KEGG organism pathway
Organism: Calothrix sp. NIES-2098 (Prokaryotes > Bacteria > Cyanobacteriota > Calothrix)
Derived from the reference map by orthology, which does not show that the pathway is active here.

## Reaction sequence 1
Step 1: D-Glucose 1-phosphate => dTDP-glucose. dTTP + D-Glucose 1-phosphate <=> Diphosphate + dTDP-glucose (R02328, EC 2.7.7.24). Catalysed by glucose-1-phosphate thymidylyltransferase: rfbA_1 (NIES2098_15640), rfbA_2 (NIES2098_60580).
Step 2: dTDP-glucose => dTDP-4-oxo-6-deoxy-D-glucose. dTDP-glucose <=> dTDP-4-oxo-6-deoxy-D-glucose + H2O (R06513, EC 4.2.1.46). Catalysed by dTDP-glucose 4,6-dehydratase: NIES2098_15630, NIES2098_60570, NIES2098_66960.
Step 3: dTDP-4-oxo-6-deoxy-D-glucose <=> dTDP-4-dehydro-beta-L-rhamnose (R06514, EC 5.1.3.13). Catalysed by dTDP-4-dehydrorhamnose 3,5-epimerase: NIES2098_60590, NIES2098_66300, rfbC (NIES2098_10810).
Step 4: dTDP-4-dehydro-beta-L-rhamnose => dTDP-L-rhamnose. dTDP-L-rhamnose + NADP+ <=> dTDP-4-dehydro-beta-L-rhamnose + NADPH + H+ (R02777, EC 1.1.1.133). Catalysed by dTDP-4-dehydrorhamnose reductase: NIES2098_50670, NIES2098_60600, NIES2098_00080.

## Further reactions
1D-myo-Inositol 3-phosphate => myo-Inositol. 1D-myo-Inositol 3-phosphate + H2O <=> myo-Inositol + Orthophosphate (R01187, EC 3.1.3.25). Catalysed by myo-inositol-1(or 4)-monophosphatase: NIES2098_53880, NIES2098_12260.
D-Glucose => D-Glucose 6-phosphate. ATP + D-Glucose <=> ADP + D-Glucose 6-phosphate (R00299, EC 2.7.1.2). Catalysed by glucokinase: NIES2098_09420; glucokinase: NIES2098_63330, NIES2098_70850.

Name of this pathway: Streptomycin biosynthesis - Calothrix sp. NIES-2098
KEGG pathway caln00521
Class: Metabolism > Biosynthesis of other secondary metabolites

Streptomycin is an aminocyclitol-aminoglycoside antibiotic produced by Streptomyces griseus. Streptomycin consists of aminocyclitol (streptidine), 6-deoxyhexose (streptose), and N-methyl-L-glucosamine moieties, which are formed by independent biosynthetic pathways. All of the moieties are derived from D-glucose. The streptidine moiety is synthesized via myo-inositol, which is then oxidized at C-1 and transaminated to give scyllo-inosamine. After phosphorylation, the compound is transamidinated by arginine. The same procedure is repeated at the C-3 position. The streptose moiety is made from D-glucose via a dTDP-glucose pathway. The exact biosynthetic route for the N-methyl-L-glucosamine moiety is unknown, though the biosynthetic gene cluster have been proposed.

## Modules complete in this genome
dTDP-L-Rha biosynthesis, Glc-1P => dTDP-L-Rha (M00793)
